A KEGG organism pathway
Organism: Bombus vosnesenskii (yellow-faced bumblebee) (Eukaryotes > Animals > Insects > Hymenoptera)
The steps and any description are KEGG's general ones. This genome's genes are matched to them by orthology.

## Interactions and regulation (reference wiring, genes placed by orthology)
* Key: -> activation, -| inhibition, => induced expression, =| repressed expression, --- binding, -+- dissociation, ..> indirect effect, -/- lost interaction, ... state change.
* babo -> Smox
* ADP -> Lkb1
* Lkb1 -> AMPKalpha/alc; foxo (phosphorylation)
* AMPKalpha/alc -> foxo (phosphorylation)
* AMP -> Lkb1
* Med -> Smox
* bsk -> foxo (phosphorylation)
* nmo -| foxo (phosphorylation)
* 117243020 [INS] -> InR-2/117234172 [INSR]
* InR-2/117234172 [INSR] -> chico
* chico -> Pi3K92E/Pi3K21B
* Pi3K92E/Pi3K21B -> Phosphatidylinositol-3,4,5-trisphosphate
* Phosphatidylinositol-3,4,5-trisphosphate -> Pdk1
* Pdk1 -> IKKbeta; Akt (phosphorylation)
* Akt -> IKKbeta (phosphorylation)
* Akt -| foxo (phosphorylation)
* IKKbeta -| foxo (phosphorylation)
* IKKbeta -| Pten
* Pten -| Phosphatidylinositol-3,4,5-trisphosphate (dephosphorylation)
* homer -> Pi3K92E/Pi3K21B (indirect effect)
* 117230225 [CSNK1E] -> foxo (phosphorylation)
* 117232844 [P38] -> foxo (phosphorylation)
* 117230725 [CDK2] -| foxo (phosphorylation)
* Art1 -> foxo (methylation)
* Usp7 -| foxo
* foxo => CycB3/117232769 [CCNB1]/117230527 [CCNB3]; CycD; CycG; 117236731 [CDKN1B]; polo/SAK/117240055 [PLK2]; 117231333 [GADD45]; BNIP3; Atg12; Atg8a; Cat; Sod2; tefu; 117235926 [pckA]; 117238198 [FBXO25_32]
* Egfr -> drk
* drk -> Sos
* Sos -> Ras85D
* Ras85D -> Raf
* Raf -> Dsor1 (phosphorylation)
* Dsor1 -> rl (phosphorylation)
* rl -| foxo (phosphorylation)

## Genes
* babo (117242006): TGF-beta receptor type-1 isoform X1 [K04674; EC 2.7.11.30]
* Med (117230608): mothers against decapentaplegic homolog 4 isoform X1 [K04501]
* Smox (117239368): mothers against decapentaplegic homolog 3 [K23605]
* Lkb1 (117241894): serine/threonine-protein kinase STK11 isoform X1 [K07298; EC 2.7.11.1]
* AMPKalpha (117243016): 5'-AMP-activated protein kinase catalytic subunit alpha-2 [K07198; EC 2.7.11.31]
* alc (117238089): 5'-AMP-activated protein kinase subunit beta-1 [K07199]
* nmo (117235503): serine/threonine-protein kinase NLK isoform X1 [K04468; EC 2.7.11.24]
* Skp2 (117242835): S-phase kinase-associated protein 2 isoform X1 [K03875]
* 117236936: histone acetyltransferase p300 isoform X1 [K04498; EC 2.3.1.48]
* Sirt1 (117233239): NAD-dependent protein deacetylase sirtuin-1 isoform X1 [K11411; EC 2.3.1.286]
* Usp7 (117231294): ubiquitin carboxyl-terminal hydrolase 7 isoform X1 [K11838; EC 3.4.19.12]
* bsk (117237534): stress-activated protein kinase JNK isoform X1 [K04440; EC 2.7.11.24]
* 117234986: insulin-like growth factor I, juvenile form [K05459]
* 117243020: LIRP-like isoform X1 [K04526]
* 117234172: insulin receptor-like isoform X1 [K04527; EC 2.7.10.1]
* InR-2 (117236734): insulin-like peptide receptor [K04527; EC 2.7.10.1]
* chico (117233579): insulin receptor substrate 1-B isoform X1 [K16172]
* Pi3K92E (117236348): phosphatidylinositol 4,5-bisphosphate 3-kinase catalytic subunit delta isoform [K00922; EC 2.7.1.153]
* Pi3K21B (117237500): uncharacterized protein LOC117237500 isoform X1 [K02649]
* Pdk1 (117235193): 3-phosphoinositide-dependent protein kinase 1 isoform X1 [K06276; EC 2.7.11.1]
* IKKbeta (117237830): inhibitor of nuclear factor kappa-B kinase subunit beta-like [K07209; EC 2.7.11.10]
* Pten (117237533): phosphatidylinositol 3,4,5-trisphosphate 3-phosphatase and dual-specificity protein phosphatase PTEN isoform X1 [K01110; EC 3.1.3.16, 3.1.3.48, 3.1.3.67]
* Akt (117231531): RAC serine/threonine-protein kinase [K04456; EC 2.7.11.1]
* foxo (117237031): forkhead box protein O [K09408]
* homer (117237865): homer protein homolog 1 isoform X1 [K15010]
* 117230225: casein kinase I-like isoform X1 [K08960; EC 2.7.11.1]
* Egfr (117233351): epidermal growth factor receptor isoform X1 [K04361; EC 2.7.10.1]
* drk (117243291): protein enhancer of sevenless 2B [K04364]
* Sos (117241618): protein son of sevenless isoform X1 [K03099]
* Ras85D (117237705): ras-like protein 1 [K07827]
* Raf (117243363): raf homolog serine/threonine-protein kinase Raf [K04365; EC 2.7.11.1]
* Dsor1 (117236396): dual specificity mitogen-activated protein kinase kinase dSOR1 [K04368; EC 2.7.12.2]
* rl (117235423): mitogen-activated protein kinase 1 [K04371; EC 2.7.11.24]
* 117232844: mitogen-activated protein kinase p38b-like isoform X1 [K04441; EC 2.7.11.24]
* 117230725: cyclin-dependent kinase 2-like [K02206; EC 2.7.11.22]
* Art1 (117239220): protein arginine N-methyltransferase 1 isoform X1 [K11434; EC 2.1.1.319]
* 117235747: fork head domain transcription factor slp1-like [K09385]
* 117232769: uncharacterized protein LOC117232769 [K05868]
* 117230527: uncharacterized protein LOC117230527 [K21771]
* CycB3 (117233056): G2/mitotic-specific cyclin-B3 [K21771]
* CycD (117234950): G1/S-specific cyclin-D2 [K10151]
* CycG (117238501): cyclin G [K10146]
* 117236731: cyclin-dependent kinase inhibitor 2-like isoform X1 [K06624]
* polo (117231316): serine/threonine-protein kinase polo [K06631; EC 2.7.11.21]
* 117240055: serine/threonine-protein kinase PLK1-like isoform X1 [K08861; EC 2.7.11.21]
* SAK (117236835): serine/threonine-protein kinase PLK4 isoform X1 [K08863; EC 2.7.11.21]
* 117231333: uncharacterized protein LOC117231333 isoform X1 [K04402]
* BNIP3 (117240204): BCL2/adenovirus E1B 19 kDa protein-interacting protein 3 [K15464]
* Atg12 (117243047): autophagy protein 12-like [K08336]
* Atg8a (117243193): gamma-aminobutyric acid receptor-associated protein [K08341]
* Cat (117233114): catalase isoform X1 [K03781; EC 1.11.1.6]
* Sod2 (117233036): superoxide dismutase [Mn], mitochondrial [K04564; EC 1.15.1.1]
* tefu (117237134): serine-protein kinase ATM isoform X1 [K04728; EC 2.7.11.1]
* 117235926: phosphoenolpyruvate carboxykinase [GTP]-like [K01596; EC 4.1.1.32]
* 117238198: F-box only protein 32 [K10305]

The pathway described above: FoxO signaling pathway - Bombus vosnesenskii (yellow-faced bumblebee)
KEGG pathway bvk04068
Class: Environmental Information Processing > Signal transduction

The forkhead box O (FOXO) family of transcription factors regulates the expression of genes in cellular physiological events including apoptosis, cell-cycle control, glucose metabolism, oxidative stress resistance, and longevity. A central regulatory mechanism of FOXO proteins is phosphorylation by the serine-threonine kinase Akt/protein kinase B (Akt/PKB), downstream of phosphatidylinositol 3-kinase (PI3K), in response to insulin or several growth factors. Phosphorylation at three conserved residues results in the export of FOXO proteins from the nucleus to the cytoplasm, thereby decreasing expression of FOXO target genes. In contrast, the stress-activated c-Jun N-terminal kinase (JNK) and the energy sensing AMP-activated protein kinase (AMPK), upon oxidative and nutrient stress stimuli phosphorylate and activate FoxOs. Aside from PKB, JNK and AMPK, FOXOs are regulated by multiple players through several post-translational modifications, including phosphorylation, but also acetylation, methylation and ubiquitylation.
